AGORA2 Bacteroides uniformis ERR1022360: Galactose metabolism
Organism: Bacteroides uniformis ERR1022360
6 reactions and 27 genes.

1. b-galactosidase (LACZ), EC 3.2.1.23
   H2O + Lactose => D-Galactose + D-glucose  (cytosol)
   Genes: ERR1022360.contigs.RAST.CDS.726 or ERR1022360.contigs.RAST.CDS.724 or ERR1022360.contigs.RAST.CDS.725 or ERR1022360.contigs.RAST.CDS.2246 or ERR1022360.contigs.RAST.CDS.2082 or ERR1022360.contigs.RAST.CDS.1962 or ERR1022360.contigs.RAST.CDS.2562 or ERR1022360.contigs.RAST.CDS.2344 or ERR1022360.contigs.RAST.CDS.381 or ERR1022360.contigs.RAST.CDS.2563 or ERR1022360.contigs.RAST.CDS.674 or ERR1022360.contigs.RAST.CDS.2487 or ERR1022360.contigs.RAST.CDS.3425 or ERR1022360.contigs.RAST.CDS.411 or ERR1022360.contigs.RAST.CDS.3945 or ERR1022360.contigs.RAST.CDS.221 or ERR1022360.contigs.RAST.CDS.158 or ERR1022360.contigs.RAST.CDS.2484 or ERR1022360.contigs.RAST.CDS.1407 or ERR1022360.contigs.RAST.CDS.1171 or ERR1022360.contigs.RAST.CDS.2561 or ERR1022360.contigs.RAST.CDS.3020

2. Galactokinase (GALK), EC 2.7.1.6
   ATP + D-Galactose => ADP + D-galactopyranose 1-phosphate + H+  (cytosol)
   Genes: ERR1022360.contigs.RAST.CDS.1449

3. UDPglucose-Hexose-1-Phosphate Uridylyltransferase (UGLT), EC 2.7.7.12
   D-galactopyranose 1-phosphate + UDPglucose <=> D-Glucose 1-phosphate + UDP-D-galactose(2-)  (cytosol)

4. UTP-Glucose-1-Phosphate Uridylyltransferase (GALU), EC 2.7.7.9
   D-Glucose 1-phosphate + H+ + UTP <=> Diphosphate + UDPglucose  (cytosol)

5. UDPglucose 4-Epimerase (UDPG4E), EC 5.1.3.2
   UDPglucose <=> UDP-D-galactose(2-)  (cytosol)
   Genes: ERR1022360.contigs.RAST.CDS.2580 or ERR1022360.contigs.RAST.CDS.3430 or ERR1022360.contigs.RAST.CDS.3330 or ERR1022360.contigs.RAST.CDS.3315

6. Tagatose-bisphosphate aldolase (TGBPA), EC 4.1.2.40
   D-Tagatose 1,6-biphosphate <=> Dihydroxyacetone phosphate + Glyceraldehyde 3-phosphate  (cytosol)